One subsystem of 16bestgem Undaria pinnatifida, a genome-scale metabolic model of Undaria pinnatifida: 5 reactions and 17 genes.

reaction | equation | compartment | EC | gene rule | PMID
(S)-Malate hydro-lyase | (S)-malate <=> fumarate + H2O | cytosol | - | (UNPIN0104CG0160) or (UNPIN0567CG0080) or (UNPIN0046CG0330) | -
succinate dehydrogenase (ubiquinone) | a menaquinol + fumarate <=> a menaquinone + succinate | cytosol | - | (UNPIN1077CG0020) or (UNPIN0068CG0360) or (UNPIN0490CG0030) or (UNPIN0342CG0130) or (UNPIN0059CG0270) | -
Succinate:CoA ligase (ADP-forming) | succinate + CoA + ATP <=> succinyl-CoA + ADP + phosphate | cytosol | - | UNPIN0804CG0020 | -
(S)-malate:NAD+ oxidoreductase | (S)-malate + NAD+ <=> oxaloacetate + NADH + H+ | cytosol | - | (UNPIN0175CG0090) or (UNPIN0350CG0120 and UNPIN0111CG0020) or (UNPIN0032CG0130) or (UNPIN0136CG0270) or (UNPIN0111CG0020) or (UNPIN0350CG0120) | -
Pyruvate:carbon-dioxide ligase (ADP-forming) | pyruvate + hydrogencarbonate + ATP => H+ + oxaloacetate + ADP + phosphate | cytosol | - | (UNPIN1428CG0020 and UNPIN0896CG0020) or (UNPIN0003CG0160) or (UNPIN0896CG0020) | -

Genes: UNPIN0104CG0160, UNPIN0567CG0080, UNPIN0046CG0330, UNPIN0175CG0090, UNPIN0350CG0120, UNPIN0111CG0020, UNPIN0032CG0130, UNPIN0136CG0270, UNPIN1428CG0020, UNPIN0896CG0020, UNPIN0003CG0160, UNPIN1077CG0020, UNPIN0068CG0360, UNPIN0490CG0030, UNPIN0342CG0130, UNPIN0059CG0270, UNPIN0804CG0020

Subsystem: incomplete reductive TCA cycle